Archaeal ribosomal proteins in Alkalibacter rhizosphaerae ES005

Genome GCF_017352215.1 (Clostridia); 2 of 33 orthologous groups present.

- Rpl7Ae, Ribosomal protein L7Ae (RNA K-turn-binding protein) (COG1358): J0B03_RS00950 (WP_207300030.1, 109 aa), J0B03_RS06515 (WP_207298838.1, 81 aa)
- RPL14A, Ribosomal protein L14E/L6E/L27E (COG2163): J0B03_RS06370 (WP_207298812.1, 101 aa)
Not found in this genome: RPP1A (COG2058), RPL13 (COG4352), RPL15A (COG1632), RPL18A (COG1727), RPL19A (COG2147), RPL20A (COG2157), RPL21A (COG2139), RPL24A (COG2075), RPL30E (COG1911), RPL31A (COG2097), Rpl32e (COG1717), RPL34A (COG2174), Rpl35A (COG2451), RPL43A (COG1997), RPL37A (COG2126), RPL39 (COG2167), RPL40A (COG1552), RPL42A (COG1631), RPS3A (COG1890), RPS4A (COG1471), RPS6A (COG2125), RPS8A (COG2007), RPS17A (COG1383), RPS19A (COG2238), RPS24A (COG2004), RPS25 (COG4901), RPS26B (COG4830), RPS27ae (COG1998), RPS27A (COG2051), RPS28A (COG2053), RPS30 (COG4919)
